Organism: Asparagus officinalis

Inferred computationally, by protein orthology, from the curated rice pathway; names of forms and residue numbers follow that pathway's proteins.

Steps (the source gives no order):

1. XXXG xyloglucan + UDP-Gal -> XXLG xyloglucan + UDP
Reaction: XXXG xyloglucan + UDP-Gal -> XXLG xyloglucan + UDP
Takes place in: Golgi lumen
Enzyme or catalyst: Homologues of Xyloglucan galactosyl transferase (LOC_Os03g05110), hexosyltransferase activity (EC 2.4.1)
Where:
  XXXG xyloglucan = XXXG xylogulcan
  UDP-Gal = UDP-alpha-D-galactose(2-)
  XXLG xyloglucan = XXLG xylogulcan
  Homologues of Xyloglucan galactosyl transferase (LOC_Os03g05110) = any of LOC109825672, LOC109836475

2. XLLG xyloglucan + GDP-fuc -> XLFG xyloglucan + GDP
Reaction: XLLG xyloglucan + GDP-Fuc -> XLFG xyloglucan + GDP + H+
Takes place in: Golgi lumen
Enzyme or catalyst: Homologues of Xyloglucan galactosyl transferase (LOC_Os03g05110), 3-galactosyl-N-acetylglucosaminide 4-alpha-L-fucosyltransferase activity (EC 2.4.1.65)
Where:
  XLLG xyloglucan = XLLG xylogulcan
  GDP-Fuc = GDP-beta-L-fucose(2-)
  XLFG xyloglucan = XLFG xylogulcan

Genes (2): LOC109825672, LOC109836475

Pathway: Xyloglucan biosynthesis
Plant Reactome R-AOF-5655101; GO: xyloglucan biosynthetic process (GO:0009969)

Part of: Carbohydrate metabolism